Organism: Triticum aestivum
Source: MapMan bin assignment (PLAZA 5.0)

Genes assigned to this bin (3):
- LOC123062002 (protein VTE6, chloroplastic)
- LOC123070704 (protein VTE6, chloroplastic)
- LOC123079115 (protein VTE6, chloroplastic)

MapMan bin: Redox homeostasis > tocopherol biosynthesis > phytyl-phosphate kinase (VTE6)
Identifier: 10.6.8
Parent bin: Redox homeostasis > tocopherol biosynthesis
